EMBL GEMs Flavobacterium aquatile LMG 4008: Murein Recycling
Organism: Flavobacterium aquatile LMG 4008
31 reactions and 15 genes.
The model file names no subsystems; reactions are grouped by the subsystem or pathway that their identifiers have in BiGG, VMH, KEGG or MetaCyc, so a group may be only a fragment of its pathway.

- D-Alanyl-D-alanine + H2O => 2 D-Alanine in the cytosol. D-alanine-D-alanine dipeptidase (EC 3.4.13.22), encoded by WP_035126812.1.
- L-alanine-D-glutamate <=> L-alanine-L-glutamate in the cytosol. L-alanyl-gamma-glutamate epimerase (EC 5.1.1.20), encoded by WP_035128625.1.
- L-alanine-L-glutamate + H2O => L-Alanine + L-Glutamate in the cytosol. L-alanyl-gamma-L-glutamate peptidase (EC 3.4.13.18), encoded by WP_035124298.1.
- H2O + Three disacharide linked murein units (tetrapeptide crosslinked tetrapeptide (A2pm->D-ala) & tetrapeptide corsslinked tetrapeptide (A2pm->D-ala)) (middle of chain) => Three disacharide linked murein units (tetrapeptide crosslinked tetrapeptide (A2pm->D-ala), one uncrosslinked tetrapaptide) (middle of chain) in the periplasm. Murein D,D-endopeptidase (murein4px4px4p) (periplasm), no gene assigned.
- Three disacharide linked murein units (tetrapeptide crosslinked tetrapeptide (A2pm->D-ala), one uncrosslinked tetrapaptide) (middle of chain) => N-Acetyl-D-glucosamine(anhydrous)N-Acetylmuramyl-tetrapeptide + Two disacharide linked murein units, tetrapeptide corsslinked tetrapeptide (A2pm->D-ala) (middle of chain) in the periplasm. Murein lytic transglycosylase (murein4px4p4p) (periplasm), encoded by WP_035124439.1.
- N-Acetyl-D-glucosamine(anhydrous)N-Acetylmuramyl-tetrapeptide + H2O => L-alanine-D-glutamate-meso-2,6-diaminoheptanedioate-D-alanine + N-Acetyl-D-glucosamine(anhydrous)N-Acetylmuramic acid in the periplasm. N-Acetyl-D-glucosamine(anhydrous)N-Acetylmuramyl-tetrapeptide amidase (periplasm), encoded by WP_035127508.1.
- L-alanine-D-glutamate-meso-2,6-diaminoheptanedioate-D-alanine + H2O => L-alanine-D-glutamate-meso-2,6-diaminoheptanedioate + D-Alanine in the periplasm. Tetrapeptide L,D-carboxypeptidase (periplasm), no gene assigned.
- ATP [cytosol] + H2O [cytosol] + L-alanine-D-glutamate-meso-2,6-diaminoheptanedioate [periplasm] => L-alanine-D-glutamate-meso-2,6-diaminoheptanedioate [cytosol] + ADP [cytosol] + H+ [cytosol] + Phosphate [cytosol]. Tripeptide (LalaDgluMdap) transport via ABC system (periplasm), no gene assigned.
- L-alanine-D-glutamate-meso-2,6-diaminoheptanedioate + ATP + UDP-N-acetylmuramate => ADP + H+ + Phosphate + UDP-N-acetylmuramoyl-L-alanyl-D-gamma-glutamyl-meso-2,6-diaminopimelate in the cytosol. UDP-N-acetylmuramate:L-alanyl-gamma-D-glutamyl-meso-diaminopimelate ligase, encoded by WP_035125633.1.
- N-Acetyl-D-glucosamine(anhydrous)N-Acetylmuramyl-tetrapeptide [periplasm] + H+ [periplasm] => N-Acetyl-D-glucosamine(anhydrous)N-Acetylmuramyl-tetrapeptide [cytosol] + H+ [cytosol]. GlcNAc-anhMurNAc tetrapeptide transport in via proton symport (periplasm), no gene assigned.
- N-Acetyl-D-glucosamine(anhydrous)N-Acetylmuramyl-tetrapeptide + H2O => L-alanine-D-glutamate-meso-2,6-diaminoheptanedioate-D-alanine + N-Acetyl-D-glucosamine(anhydrous)N-Acetylmuramic acid in the cytosol. N-Acetyl-D-glucosamine(anhydrous)N-Acetylmuramyl-tetrapeptide amidase, encoded by WP_035127508.1.
- L-alanine-D-glutamate-meso-2,6-diaminoheptanedioate-D-alanine + H2O => L-alanine-D-glutamate-meso-2,6-diaminoheptanedioate + D-Alanine in the cytosol. Tetrapeptide L,D-carboxypeptidase, encoded by WP_035125365.1.
- L-alanine-D-glutamate-meso-2,6-diaminoheptanedioate-D-alanine + ATP + UDP-N-acetylmuramate => ADP + H+ + Phosphate + UDP-N-acetylmuramoyl-L-alanyl-D-gamma-glutamyl-meso-2,6-diaminopimelate-D-alanine in the cytosol. UDP-N-acetylmuramate:L-alanyl-gamma-D-glutamyl-meso-diaminopimelate-D-alanine ligase, encoded by WP_035125633.1.
- H2O + UDP-N-acetylmuramoyl-L-alanyl-D-gamma-glutamyl-meso-2,6-diaminopimelate-D-alanine => D-Alanine + UDP-N-acetylmuramoyl-L-alanyl-D-gamma-glutamyl-meso-2,6-diaminopimelate in the cytosol. UDP-N-acetylmuramoyl-L-alanyl-D-gamma-glutamyl-meso-2,6-diaminopimelate-D-alanine L,D-carboxypeptidase, encoded by WP_035125365.1.
- N-Acetyl-D-glucosamine(anhydrous)N-Acetylmuramic acid + H2O => N-Acetyl-D-glucosamine + 1,6-anhydrous-N-Acetylmuramate in the cytosol. N-Acetyl-D-glucosamine(anhydrous)N-Acetylmuramyl beta -1,4-N-acetylglucosaminidase, encoded by WP_035127443.1.
- N-Acetyl-D-glucosamine + ATP => N-Acetyl-D-glucosamine 6-phosphate + ADP + H+ in the cytosol. N-acetylglucosamine kinase (EC 2.7.1.59), no gene assigned.
- 1,6-anhydrous-N-Acetylmuramate + ATP + H2O => N-acetylmuramate 6-phosphate + ADP + H+ in the cytosol. 1,6-anhydrous-N-Acetylmuramate kinase, encoded by WP_035125594.1.
- N-Acetyl-D-glucosamine(anhydrous)N-Acetylmuramyl-tetrapeptide + H2O => D-Alanine + N-Acetyl-D-glucosamine(anhydrous)N-Acetylmuramyl-tripeptide in the cytosol. N-Acetyl-D-glucosamine(anhydrous)N-Acetylmuramyl-tetrapeptide L,D-carboxypeptidase, encoded by WP_035125365.1.
- N-Acetyl-D-glucosamine(anhydrous)N-Acetylmuramyl-tripeptide + H2O => L-alanine-D-glutamate-meso-2,6-diaminoheptanedioate + N-Acetyl-D-glucosamine(anhydrous)N-Acetylmuramic acid in the cytosol. N-Acetyl-D-glucosamine(anhydrous)N-Acetylmuramyl-tripeptide amidase, encoded by WP_035127508.1.
- N-Acetyl-D-glucosamine(anhydrous)N-Acetylmuramyl-tripeptide + H2O => N-Acetyl-D-glucosamine + 1,6-anhydrous-N-Acetylmuramyl-tripeptide in the cytosol. N-Acetyl-D-glucosamine(anhydrous)N-Acetylmuramyl-tripeptide beta -1,4-N-acetylglucosaminidase, encoded by WP_035127443.1.
- 1,6-anhydrous-N-Acetylmuramyl-tripeptide + H2O => L-alanine-D-glutamate-meso-2,6-diaminoheptanedioate + 1,6-anhydrous-N-Acetylmuramate in the cytosol. Anhydrous-N-Acetylmuramyl-tripeptide amidase, encoded by WP_035127508.1.
- N-Acetyl-D-glucosamine(anhydrous)N-Acetylmuramyl-tetrapeptide + H2O => N-Acetyl-D-glucosamine + 1,6-anhydrous-N-Acetylmuramyl-tetrapeptide in the cytosol. N-Acetyl-D-glucosamine(anhydrous)N-Acetylmuramyl-tetrapeptide beta -1,4-N-acetylglucosaminidase, encoded by WP_035127443.1.
- 1,6-anhydrous-N-Acetylmuramyl-tetrapeptide + H2O => L-alanine-D-glutamate-meso-2,6-diaminoheptanedioate-D-alanine + 1,6-anhydrous-N-Acetylmuramate in the cytosol. Anhydrous-N-Acetylmuramyl-tetrapeptide amidase, encoded by WP_035127508.1.
- 1,6-anhydrous-N-Acetylmuramyl-tetrapeptide + H2O => D-Alanine + 1,6-anhydrous-N-Acetylmuramyl-tripeptide in the cytosol. Anhydrous-N-Acetylmuramyl-tetrapeptide L,D-carboxypeptidase, encoded by WP_035125365.1.
- H2O + Two disacharide linked murein units, tetrapeptide corsslinked tetrapeptide (A2pm->D-ala) (middle of chain) => Two linked disacharide tetrapeptide murein units (uncrosslinked, middle of chain) in the periplasm. Murein D,D-endopeptidase (murein4px4p) (periplasm), no gene assigned.
- Two linked disacharide tetrapeptide murein units (uncrosslinked, middle of chain) => 2 N-Acetyl-D-glucosamine(anhydrous)N-Acetylmuramyl-tetrapeptide in the periplasm. Murein lytic transglycosylase (murein4p4p) (periplasm), encoded by WP_035124439.1.
- H2O + Two disacharide linked murein units, tripeptide crosslinked tripeptide (A2pm->A2pm) (middle of chain) => Two linked disacharide tripeptide murein units (uncrosslinked, middle of chain) in the periplasm. Murein L,D-endopeptidase (murein3px3p) (periplasm), encoded by WP_035123240.1 or WP_035123684.1 or WP_035124829.1 or WP_035126792.1 or WP_035127833.1 or WP_081932081.1.
- Two linked disacharide tripeptide murein units (uncrosslinked, middle of chain) => 2 N-Acetyl-D-glucosamine(anhydrous)N-Acetylmuramyl-tripeptide in the periplasm. Murein lytic transglycosylase (murein3p3p) (periplasm), encoded by WP_035124439.1.
- N-Acetyl-D-glucosamine(anhydrous)N-Acetylmuramyl-tripeptide + H2O => L-alanine-D-glutamate-meso-2,6-diaminoheptanedioate + N-Acetyl-D-glucosamine(anhydrous)N-Acetylmuramic acid in the periplasm. N-Acetyl-D-glucosamine(anhydrous)N-Acetylmuramyl-tripeptide amidase (periplasm), encoded by WP_035127508.1.
- H2O + Two disacharide linked murein units, pentapeptide corsslinked tripeptide (A2pm->A2pm) (middle of chain) => Two linked disacharide pentapeptide and tripeptide murein units (uncrosslinked, middle of chain) in the periplasm. Murein L,D-endopeptidase (murein5px3p) (periplasm), encoded by WP_035123240.1 or WP_035123684.1 or WP_035124829.1 or WP_035126792.1 or WP_035127833.1 or WP_081932081.1.
- Two linked disacharide tetrapeptide and tripeptide murein units (uncrosslinked, middle of chain) => N-Acetyl-D-glucosamine(anhydrous)N-Acetylmuramyl-tripeptide + N-Acetyl-D-glucosamine(anhydrous)N-Acetylmuramyl-tetrapeptide in the periplasm. Murein lytic transglycosylase (murein4p3p) (periplasm), encoded by WP_035124439.1.

Genes: WP_035125365.1, WP_035127508.1, WP_035127443.1, WP_035126812.1, WP_035128625.1, WP_035125594.1, WP_035124298.1, WP_035123240.1, WP_035123684.1, WP_035124829.1, WP_035126792.1, WP_035127833.1, WP_081932081.1, WP_035124439.1, WP_035125633.1